Organism: Streptomyces kanamyceticus. Proteins placed by automatic annotation (unreviewed entries).

Member: thymidylate synthase (FAD) (EC 2.1.1.148). Genes: thyX (CP970_11665, A0A5J6G6S7)
  dUMP + (6R)-5,10-methylene-5,6,7,8-tetrahydrofolate + NADPH + H(+) = dTMP + (6S)-5,6,7,8-tetrahydrofolate + NADP(+) [RHEA:29043]

Pathway: dTTP biosynthesis (pyrimidine metabolism) in Streptomyces kanamyceticus.
